One subsystem of EMBL GEMs Nitratireductor basaltis UMTGB225, a genome-scale metabolic model of Nitratireductor basaltis UMTGB225: 107 reactions and 103 genes.
The model file names no subsystems; reactions are grouped by the subsystem or pathway that their identifiers have in BiGG, VMH, KEGG or MetaCyc, so a group may be only a fragment of its pathway.

- (S)-Propane-1,2-diol [extracellular space] <-> (S)-Propane-1,2-diol [cytosol]. S-Propane-1,2-diol facilitated transport, no gene assigned.
- H+ + L-Lactaldehyde + NADH <-> (S)-Propane-1,2-diol + NAD+ in the cytosol. Lacaldehyde reductase (S-propane-1,2-diol forming) (EC 1.1.1.77), encoded by WP_036484900.1.
- H+ + NADH + 2-Dehydro-D-gluconate -> D-Gluconate + NAD+ in the cytosol. 2-dehydro-D-gluconate reductase (NADH), encoded by WP_036483153.1 or WP_036483520.1.
- 5-Dehydro-D-gluconate + H+ + NADPH <-> D-Gluconate + NADP+ in the cytosol. 5-dehydro-D-gluconate reductase (EC 1.1.1.69), encoded by WP_036485002.1.
- ATP + D-Gluconate -> 6-Phospho-D-gluconate + ADP + H+ in the cytosol. Gluconokinase (EC 2.7.1.12), encoded by WP_051914370.1 or WP_081871288.1.
- H+ + NADPH + 2-Dehydro-D-gluconate -> D-Gluconate + NADP+ in the cytosol. 2-dehydro-D-gluconate reductase (NADPH) (EC 1.1.1.215), encoded by WP_036483153.1 or WP_036483520.1.
- H2O + 2-Hydroxyhepta-2-4-dienedioate -> 2,4-Dihydroxyhept-2-enedioate in the cytosol. 2hh24dd hydratase, no gene assigned.
- 2,4-Dihydroxyhept-2-enedioate -> Pyruvate + Succinic semialdehyde in the cytosol. 2,4-dihydroxyhept-2-ene-1,7-dioic acid aldolase (EC 4.1.2.52), encoded by WP_051914114.1.
- 2-Dehydro-3-deoxy-D-galactonate 6-phosphate <-> Glyceraldehyde 3-phosphate + Pyruvate in the cytosol. 2-dehydro-3-deoxy-6-phosphogalactonate aldolase (EC 4.1.2.55), encoded by WP_036481855.1.
- D-Tagatose 1,6-biphosphate <-> Dihydroxyacetone phosphate + Glyceraldehyde 3-phosphate in the cytosol. Tagatose-bisphosphate aldolase (EC 4.1.2.40), encoded by WP_036482750.1.
- Glycerol 3-phosphate + NADP+ <-> Dihydroxyacetone phosphate + H+ + NADPH in the cytosol. Glycerol-3-phosphate dehydrogenase (NADP) (EC 1.1.1.94), encoded by WP_036485944.1.
- D-Ribulose 5-phosphate <-> D-Arabinose 5-phosphate in the cytosol. Arabinose-5-phosphate isomerase (EC 5.3.1.13), encoded by WP_036483559.1.
- ATP + CoA + Propionate (n-C3:0) -> ADP + Phosphate + Propanoyl-CoA in the cytosol. Acetate-CoA ligase (ADP-forming) (EC 6.2.1.13), encoded by WP_036485736.1.
- 2-Oxobutanoate + CoA + Ferredoxin (oxidized form 4:2) <-> CO2 + H+ + Propanoyl-CoA + Ferredoxin (reduced form 4:2) in the cytosol. Pyruvate synthase, no gene assigned.
- (S)-3-Methyl-2-oxopentanoate + CoA + Ferredoxin (oxidized form 4:2) <-> CO2 + H+ + 2-Methylbutanoyl-CoA + Ferredoxin (reduced form 4:2) in the cytosol. 3-methyl-2-oxopentanoate dehydrogenase (ferredoxin), no gene assigned.
- N-acetylmuramate 6-phosphate + H2O -> N-Acetyl-D-glucosamine 6-phosphate + D-Lactate in the cytosol. N-acetylmuramate 6-phosphate hydrolase (EC 4.2.1.126), no gene assigned.
- N-Acetyl-D-glucosamine 6-phosphate + H2O -> Acetate + D-Glucosamine 6-phosphate in the cytosol. N-acetylglucosamine-6-phosphate deacetylase (EC 3.5.1.25), encoded by WP_051913679.1 or WP_081871056.1.
- D-Glucosamine 6-phosphate + H2O -> D-Fructose 6-phosphate + Ammonium in the cytosol. Glucosamine-6-phosphate deaminase (EC 3.5.99.6), encoded by WP_036479093.1.
- Adenosine + H2O -> Adenine + D-Ribose in the cytosol. Adenosine hydrolase (EC 3.2.2.8), encoded by WP_036486589.1.
- ATP + D-Ribose -> ADP + H+ + Alpha-D-Ribose 5-phosphate in the cytosol. Ribokinase (EC 2.7.1.15), encoded by WP_036478962.1 or WP_051914029.1 or WP_081871108.1.
- Alpha-D-Ribose 1-phosphate <-> Alpha-D-Ribose 5-phosphate in the cytosol. Phosphopentomutase (EC 5.4.2, 5.4.2.2, 5.4.2.7), encoded by WP_036481878.1 or WP_036483166.1.
- Methanol + NAD+ <-> Formaldehyde + H+ + NADH in the cytosol. Alcohol dehydrogenase (methanol) (EC 1.1.1.244), no gene assigned.
- D-Glyceraldehyde + H+ + NADH <-> Glycerol + NAD+ in the cytosol. Alcohol dehydrogenase (glycerol) (EC 1.1.1.72), encoded by WP_036479078.1 or WP_036484060.1 or WP_036486617.1.
- ATP + Glycerol -> ADP + Glycerol 3-phosphate + H+ in the cytosol. Glycerol kinase (EC 2.7.1.30), encoded by WP_036479090.1 or WP_036480743.1.
- NAD+ + Butanol <-> Butanal + H+ + NADH in the cytosol. Alcohol dehydrogenase (butanol) (EC 1.1.1, 1.1.1.-), encoded by WP_036479078.1.
- Butanal + H2O + NAD+ -> Butyrate (n-C4:0) + 2 H+ + NADH in the cytosol. Aldehyde dehydrogenase (butanal, NAD), encoded by WP_036482684.1.
- H2O + NAD+ + Phenylacetaldehyde <-> 2 H+ + NADH + Phenylacetic acid in the cytosol. Aldehyde dehydrogenase (phenylacetaldehyde, NAD) (EC 1.2.1.5), encoded by WP_081871178.1.
- ATP + CoA + Phenylacetic acid -> AMP + Phenylacetyl-CoA + Diphosphate in the cytosol. Phenylacetate-CoA ligase (EC 6.2.1.30), encoded by WP_036478745.1.
- H+ + NADPH + O2 + Phenylacetyl-CoA -> H2O + NADP+ + Ring 1,2-epoxyphenylacetyl-CoA in the cytosol. Ring 1,2-phenylacetyl-CoA epoxidase (NADPH), no gene assigned.
- Ring 1,2-epoxyphenylacetyl-CoA <-> 2-oxepin-2(3H)-ylideneacetyl-CoA in the cytosol. Ring 1,2-epoxyphenylacetyl-CoA isomerase (oxepin-CoA forming), encoded by WP_036484341.1.
- 2-oxepin-2(3H)-ylideneacetyl-CoA + 2 H2O + NADP+ -> 3-oxo-5,6-dehydrosuberyl-CoA + 2 H+ + NADPH in the cytosol. Oxepin-CoA hydrolase/ 3-oxo-5,6-dehydrosuberyl-CoA semialdehyde dehydrogenase (NADP+), encoded by WP_036480046.1 or WP_036486817.1.
- 3-oxo-5,6-dehydrosuberyl-CoA + CoA -> 2,3-dehydroadipyl-CoA + Acetyl-CoA in the cytosol. 3-oxo-5,6-dehydrosuberyl-CoA thiolase (EC 2.3.1.223), encoded by WP_036484341.1 and WP_081871193.1.
- 2,3-dehydroadipyl-CoA + H2O <-> (3S)-3-Hydroxyadipyl-CoA in the cytosol. 2,3-dehydroadipyl-CoA hydratase (EC 4.2.1.17), encoded by WP_036479947.1 or WP_036481223.1.
- (3S)-3-Hydroxyadipyl-CoA + NAD+ <-> H+ + NADH + 3-Oxoadipyl-CoA in the cytosol. 3-hydroxyadipyl-CoA dehydrogenase (NAD+) (EC 1.1.1.35), no gene assigned.
- Acetoacetate + Acetyl-CoA -> Acetoacetyl-CoA + Acetate in the cytosol. Acetyl-CoA:acetoacetyl-CoA transferase (EC 2.8.3.8), no gene assigned.
- Allantoate + 2 H+ + 2 H2O -> CO2 + 2 Ammonium + (-)-Ureidoglycolate in the cytosol. Allantoate amidohydrolase (EC 3.5.3.9), no gene assigned.
- D-Altronate -> 2-Dehydro-3-deoxy-D-gluconate + H2O in the cytosol. Altronate hydrolase (EC 4.2.1.7), encoded by WP_036482086.1 or WP_036482774.1.
- 2-Dehydro-3-deoxy-D-gluconate + ATP -> 2-Dehydro-3-deoxy-D-gluconate 6-phosphate + ADP + H+ in the cytosol. 2-dehydro-3-deoxygluconokinase (EC 2.7.1.45), encoded by WP_036482226.1.
- D Arabinose <-> D-Ribulose in the cytosol. L-fucose isomerase (EC 5.3.1.3), encoded by WP_081871169.1.
- H2O + Cyclic diguanosine monophosphate -> H+ + 5-Phosphoguanylyl(3->5)guanosine in the cytosol. 3,5-cyclic-nucleotide phosphodiesterase, encoded by WP_036479482.1 or WP_036479607.1 or WP_036486623.1 or WP_051914193.1 or WP_081871235.1.
- Cytidine + H2O -> Cytosine + D-Ribose in the cytosol. Cytidine hydrolase (EC 3.2.2.8), encoded by WP_036485049.1 or WP_036486589.1.
- ATP + Deoxyribose -> 2-Deoxy-D-ribose 5-phosphate + ADP + H+ in the cytosol. Deoxyribokinase (EC 2.7.1.15), encoded by WP_036478962.1 or WP_036486760.1.
- 2-Deoxy-D-ribose 5-phosphate -> Acetaldehyde + Glyceraldehyde 3-phosphate in the cytosol. Deoxyribose-phosphate aldolase (EC 4.1.2.4), encoded by WP_036486758.1.
- Acetaldehyde + H2O + NAD+ -> Acetate + 2 H+ + NADH in the cytosol. Aldehyde dehydrogenase (acetaldehyde, NAD) (EC 1.2.1.5), encoded by WP_036482684.1 or WP_081871178.1.
- 2-Deoxy-D-ribose 1-phosphate <-> 2-Deoxy-D-ribose 5-phosphate in the cytosol. Phosphopentomutase 2 (deoxyribose) (EC 5.4.2.7), encoded by WP_036483166.1.
- Butanoyl-CoA + FAD + H2O + NAD+ -> Acetoacetyl-CoA + FADH2 + H+ + NADH in the cytosol. Fatty acid oxidation (Butanoyl-CoA ), encoded by WP_036479947.1 and WP_036486231.1.
- Formyl-CoA + Oxalate <-> Formate + Oxalyl-CoA in the cytosol. Formyl-CoA Transferase (EC 2.8.3.16), encoded by WP_036479742.1 or WP_051913648.1.
- Glycerol 2-phosphate + H2O -> Glycerol + Phosphate in the cytosol. Glycerol-2-phosphate phosphatase (EC 3.1.3.19), encoded by WP_036486004.1.
- D-Galactarate -> 5-Dehydro-4-deoxy-D-glucarate + H2O in the cytosol. Galactarate dehydratase (EC 4.2.1.42), encoded by WP_036482086.1 or WP_036482774.1.
- 5-Dehydro-4-deoxy-D-glucarate -> 2-Hydroxy-3-oxopropanoate + Pyruvate in the cytosol. 5-dehydro-4-deoxyglucarate aldolase (EC 4.1.2.20), encoded by WP_051914114.1.
- Hydroxypyruvate <-> 2-Hydroxy-3-oxopropanoate in the cytosol. Hydroxypyruvate isomerase (EC 5.3.1.22), encoded by WP_036485488.1.
- 2-Hydroxy-3-oxopropanoate + H+ + NADH <-> (R)-Glycerate + NAD+ in the cytosol. Tartronate semialdehyde reductase (EC 1.1.1.60), encoded by WP_036485483.1 or WP_081871070.1.
- D-Galactonate -> 2-Dehydro-3-deoxy-D-galactonate + H2O in the cytosol. Galactonate dehydratase (EC 4.2.1.6), encoded by WP_036479162.1 or WP_036481855.1.
- 2-Dehydro-3-deoxy-D-galactonate + ATP -> 2-Dehydro-3-deoxy-D-galactonate 6-phosphate + ADP + H+ in the cytosol. 2-dehydro-3-deoxygalactonokinase (EC 2.7.1.58), encoded by WP_051913909.1.
- H2O + Melibiose -> D-Galactose + D-Glucose in the cytosol. A-galactosidase (melibiose) (EC 3.2.1.22), encoded by WP_036478969.1 or WP_036483029.1.
- ATP + D-Galactose <-> ADP + Alpha-D-Galactose 1-phosphate + H+ in the cytosol. Galactokinase (EC 2.7.1.6), no gene assigned.
- Alpha-D-Galactose 1-phosphate + UDPglucose <-> D-Glucose 1-phosphate + UDPgalactose in the cytosol. UDPglucose--hexose-1-phosphate uridylyltransferase (EC 2.7.7.12), no gene assigned.
- D-Glucose 1-phosphate <-> D-Glucose 6-phosphate in the cytosol. Phosphoglucomutase (EC 5.4.2.5), encoded by WP_036481878.1 or WP_036481911.1.
- D-Glucose 6-phosphate + UDPglucose -> H+ + Alpha,alpha'-Trehalose 6-phosphate + UDP in the cytosol. Alpha,alpha-trehalose-phosphate synthase (UDP-forming) (EC 2.4.1.15), encoded by WP_036479952.1.
- H2O + Alpha,alpha'-Trehalose 6-phosphate -> Phosphate + Trehalose in the cytosol. Trehalose-phosphatase (EC 3.1.3.12), encoded by WP_036479952.1 or WP_051913742.1.
- Trehalose <-> Maltose in the cytosol. Maltose trehalose isomerase (EC 5.4.99.16), no gene assigned.
- UDPglucose <-> UDPgalactose in the cytosol. UDPglucose 4-epimerase (EC 5.1.3.2), encoded by WP_036479974.1 or WP_036480604.1 or WP_036480607.1 or WP_036481883.1 or WP_081871221.1.
- D-Glucose <-> D-Fructose in the cytosol. Xylose isomerase (EC 5.3.1.5), encoded by WP_036478633.1.
- ATP + D-Fructose -> ADP + D-Fructose 6-phosphate + H+ in the cytosol. Hexokinase (D-fructose:ATP) (EC 2.7.1.4), encoded by WP_036481868.1.
- D-Glucarate -> 5-Dehydro-4-deoxy-D-glucarate + H2O in the cytosol. Glucarate dehydratase (EC 4.2.1.40), encoded by WP_036483435.1.
- D-Glucuronate <-> D-Fructuronate in the cytosol. Glucuronate isomerase (D-glucuronate) (EC 5.3.1.12), encoded by WP_036478975.1 or WP_036486784.1.
- D-Mannonate + NAD+ <-> D-Fructuronate + H+ + NADH in the cytosol. Mannonate oxidoreductase (EC 1.1.1.57), encoded by WP_036478972.1.
- D-Galacturonate <-> D-Tagaturonate in the cytosol. Glucuronate isomerase (D-galacturonate) (EC 5.3.1.12), encoded by WP_036478975.1 or WP_036486784.1.
- D-Altronate + NAD+ <-> H+ + NADH + D-Tagaturonate in the cytosol. Tagaturonate reductase (EC 1.1.1.58), encoded by WP_036486752.1.
- H+ + Hydroxypyruvate + NADH -> (R)-Glycerate + NAD+ in the cytosol. Hydroxypyruvate reductase (NADH) (EC 1.1.1.81), encoded by WP_036482767.1 or WP_036483153.1 or WP_036483210.1 or WP_036483520.1 or WP_036486065.1.
- H+ + Hydroxypyruvate + NADPH -> (R)-Glycerate + NADP+ in the cytosol. Hydroxypyruvate reductase (NADPH) (EC 1.1.1.81), encoded by WP_036483153.1 or WP_036483210.1 or WP_036483520.1.
- 5-Dehydro-D-gluconate + H+ + NADH <-> L-Idonate + NAD+ in the cytosol. L-idonate 5-dehydrogenase (EC 1.1.1.366), encoded by WP_036485009.1.
- 5-Dehydro-D-gluconate + H+ + NADPH -> L-Idonate + NADP+ in the cytosol. L-indonate 5-dehydrogenase (NADP) (EC 1.1.1.264), encoded by WP_036485009.1.
- Myo-Inositol + NADP+ <-> H+ + NADPH + 2-Inosose in the cytosol. Ketoinositol reductase, encoded by WP_036486597.1 or WP_036486967.1.
- H2O + Lactose -> D-Galactose + D-Glucose in the cytosol. B-galactosidase (EC 3.2.1.23), encoded by WP_036483025.1.
- H2O + L-Lactaldehyde + NAD+ -> 2 H+ + L-Lactate + NADH in the cytosol. Lactaldehyde dehydrogenase (EC 1.2.1.22), encoded by WP_036482684.1 or WP_036486617.1 or WP_051914222.1.
- D-Malate + NAD+ -> CO2 + NADH + Pyruvate in the cytosol. Malate decarboxylating oxidoreductase (decarboxylating) (EC 1.1.1.83), encoded by WP_036479251.1.
- 2-Methylcitrate -> Cis-2-Methylaconitate + H2O in the cytosol. 2-methylcitrate dehydratase (EC 4.2.1.79), no gene assigned.
- Cis-2-Methylaconitate + H2O <-> Methylisocitrate in the cytosol. 2-methylisocitrate dehydratase (EC 4.2.1.99), encoded by WP_036485576.1.
- H2O + Maltoheptaose -> D-Glucose + Maltohexaose in the cytosol. Maltodextrin glucosidase (maltoheptaose) (EC 3.2.1.20), encoded by WP_036478585.1 or WP_036478969.1.
- H2O + Maltohexaose -> D-Glucose + Maltopentaose in the cytosol. Maltodextrin glucosidase (maltohexaose) (EC 3.2.1.20), encoded by WP_036478585.1 or WP_036478969.1.
- H2O + Maltopentaose -> D-Glucose + Maltotetraose in the cytosol. Maltodextrin glucosidase (maltopentaose) (EC 3.2.1.74), encoded by WP_036478585.1 or WP_036478969.1.
- H2O + Maltotetraose -> D-Glucose + Maltotriose in the cytosol. Maltodextrin glucosidase (maltotetraose), encoded by WP_036478585.1 or WP_036478969.1.
- H2O + Maltotriose -> D-Glucose + Maltose in the cytosol. Maltodextrin glucosidase (maltotriose) (EC 3.2.1.20), encoded by WP_036478585.1 or WP_036478969.1.
- Succinyl-CoA -> (R)-Methylmalonyl-CoA in the cytosol. Methylmalonyl-CoA mutase (EC 5.4.99.2), encoded by WP_036481823.1 and WP_036481826.1.
- (R)-Methylmalonyl-CoA <-> (S)-Methylmalonyl-CoA in the cytosol. Methylmalonyl-CoA epimerase (EC 5.1.99.1), encoded by WP_036479344.1 or WP_036481123.1.
- D-Mannonate -> 2-Dehydro-3-deoxy-D-gluconate + H2O in the cytosol. D-mannonate hydrolyase (EC 4.2.1.8), encoded by WP_036478977.1.
- ATP + D-Tagatose 6-phosphate -> ADP + H+ + D-Tagatose 1,6-biphosphate in the cytosol. Phosphofructokinase (EC 2.7.1.56), no gene assigned.
- 2-Phosphoglycolate + H2O -> Glycolate + Phosphate in the cytosol. Phosphoglycolate phosphatase (EC 3.1.3.18), encoded by WP_036480663.1 or WP_036480872.1.
- Glycolate + Ubiquinone-8 -> Glyoxylate + Ubiquinol-8 in the cytosol. Glycolate oxidase, encoded by (WP_036482430.1 and WP_036482439.1) or (WP_036482430.1 and WP_036482439.1 and WP_036482444.1).
- Glycolate + Menaquinone 8 -> Glyoxylate + Menaquinol 8 in the cytosol. Glycolate oxidase, encoded by (WP_036482430.1 and WP_036482439.1) or (WP_036482430.1 and WP_036482439.1 and WP_036482444.1).
- 2-Demethylmenaquinone 8 + Glycolate -> 2-Demethylmenaquinol 8 + Glyoxylate in the cytosol. Glycolate oxidase, encoded by (WP_036482430.1 and WP_036482439.1) or (WP_036482430.1 and WP_036482439.1 and WP_036482444.1).
- D-Mannose 1-phosphate <-> D-Mannose 6-phosphate in the cytosol. Phosphomannomutase (EC 5.4.2.8), encoded by WP_036481878.1.
- H2O + D-Mannose 6-phosphate -> D-Mannose + Phosphate in the cytosol. Mannose 6-phosphate phosphatase, encoded by WP_036484472.1.
- ATP + D-Mannose -> ADP + H+ + D-Mannose 6-phosphate in the cytosol. Hexokinase (D-mannose:ATP) (EC 2.7.1.7), no gene assigned.
- H2O + Sucrose -> D-Fructose + D-Glucose in the cytosol. Sucrose hydrolyzing enzyme (EC 3.2.1.48), encoded by WP_036478585.1.
- L-tartrate -> H2O + Oxaloacetate in the cytosol. L(+)-tartrate dehydratase (EC 4.2.1.32), encoded by WP_036479277.1 and WP_036479280.1.
- H2O + Uridine -> D-Ribose + Uracil in the cytosol. Uridine hydrolase (EC 3.2.2.3), encoded by WP_036485049.1 or WP_036486589.1.
- D-Xylose <-> D-Xylulose in the cytosol. Xylose isomerase (EC 5.3.1.5), encoded by WP_036478633.1.
- ATP + D-Xylulose -> ADP + H+ + D-Xylulose 5-phosphate in the cytosol. Xylulokinase (EC 2.7.1.17), encoded by WP_036478631.1.
- L-Ribulose 5-phosphate <-> D-Xylulose 5-phosphate in the cytosol. L-ribulose-phosphate 4-epimerase (EC 5.1.3.4), encoded by WP_036478505.1.
- ATP + L-Xylulose -> ADP + H+ + L-Xylulose 5-phosphate in the cytosol. L-xylulokinase (EC 2.7.1.53), no gene assigned.
- L-Xylulose 5-phosphate -> L-Ribulose 5-phosphate in the cytosol. L-xylulose 5-phosphate 3-epimerase (EC 5.1.3.22), encoded by WP_036486964.1.
- Gamma-glutamyl-gamma-butyraldehyde + H2O + NADP+ <-> Gamma-glutamyl-gamma aminobutyric acid + 2 H+ + NADPH in the cytosol. Gamma-glutamyl-gamma aminobutyric acid dehydrogenase (EC 1.2.1.-), encoded by WP_036482684.1.
- Gamma-glutamyl-gamma aminobutyric acid + H2O -> 4-Aminobutanoate + L-Glutamate in the cytosol. Gamma-glutamyl-gamma-aminobutyric acid hydrolase (EC 3.5.1.94), encoded by WP_036478645.1.
- ATP + L-Glutamate + Putrescine -> ADP + Gamma-glutamyl-putrescine + H+ + Phosphate in the cytosol. Gamma glutamyl putrescine synthase (EC 6.3.1.11), encoded by WP_081871154.1.
- Gamma-glutamyl-putrescine + H2O + O2 -> Gamma-glutamyl-gamma-butyraldehyde + Hydrogen peroxide + Ammonium in the cytosol. Gamma glutamyl putrescine oxidase, encoded by WP_036484565.1.

Genes: WP_036483153.1, WP_036483520.1, WP_036485002.1, WP_036483559.1, WP_036485736.1, WP_036486589.1, WP_051913679.1, WP_081871056.1, WP_036479078.1, WP_036484060.1, WP_036486617.1, WP_081871178.1, WP_036482684.1, WP_036482086.1, WP_036482774.1, WP_081871169.1, WP_036479482.1, WP_036479607.1, WP_036486623.1, WP_051914193.1, WP_081871235.1, WP_036485049.1, WP_051913909.1, WP_036482226.1, WP_036481855.1, WP_036479947.1, WP_036481223.1, WP_051914114.1, WP_036478962.1, WP_036486760.1, WP_036486758.1, WP_036486231.1, WP_036479742.1, WP_051913648.1, WP_036486004.1, WP_036485944.1, WP_036479093.1, WP_036479162.1, WP_036478969.1, WP_036483029.1, WP_036478645.1, WP_036484565.1, WP_081871154.1, WP_036483435.1, WP_036482430.1, WP_036482439.1, WP_036482444.1, WP_036479090.1, WP_036480743.1, WP_051914370.1, WP_081871288.1, WP_036478975.1, WP_036486784.1, WP_036481868.1, WP_036485488.1, WP_036482767.1, WP_036483210.1, WP_036486065.1, WP_036485009.1, WP_036486597.1, WP_036486967.1, WP_036483025.1, WP_051914222.1, WP_036484900.1, WP_036479251.1, WP_036478972.1, WP_036485576.1, WP_036478585.1, WP_036479344.1, WP_036481123.1, WP_036481823.1, WP_036481826.1, WP_036484472.1, WP_036478977.1, WP_036480046.1, WP_036486817.1, WP_036484341.1, WP_081871193.1, WP_036478745.1, WP_036480663.1, WP_036480872.1, WP_036481878.1, WP_036481911.1, WP_036483166.1, WP_051914029.1, WP_081871108.1, WP_036478505.1, WP_036486752.1, WP_036479277.1, WP_036479280.1, WP_036482750.1, WP_036479952.1, WP_051913742.1, WP_036485483.1, WP_081871070.1, WP_036479974.1, WP_036480604.1, WP_036480607.1, WP_036481883.1, WP_081871221.1, WP_036486964.1, WP_036478633.1, WP_036478631.1

Subsystem: Alternate Carbon Metabolism